Pathway: Carbon fixation pathways in prokaryotes - Thermodesulfobacterium geofontis
KEGG pathway top00720
Organism: Thermodesulfobacterium geofontis (Prokaryotes > Bacteria > Thermodesulfobacteriota > Thermodesulfobacterium)
Derived from the reference map by orthology, which does not show that the pathway is active here.
Class: Metabolism > Energy metabolism

Carbon fixation is an important pathway for autotrophs living in various environments. Plants and cyanobacteria fix CO2 as organic compounds using solar energy mainly by the reductive pentose phosphate cycle (also called Calvin cycle, Calvin-Benson cycle, or Calvin-Benson-Bassham cycle). There are, at least, five additional carbon fixation pathways known to exist in autotrophic bacteria and archaea, which differ in reducing compounds, energy source, and oxygen sensitivity of enzymes. (i) The reductive citric acid cycle (Arnon-Buchanan cycle) is found in microaerophiles and anaerobes, such as green sulfur bacteria. In one complete turn of this cycle, four molecules of CO2 are fixed by the enzymes that are sensitive to oxygen, resulting in the production of one molecule of oxaloacetate, which is itself an intermediate of the cycle. (ii) The reductive acetyl-CoA pathway (Wood-Ljungdahl pathway) is found in strictly anaerobic bacteria and archaea (Proteobacteria, Planctomycetes, Spirochaetes, and Euryarchaeota), some of which are methane-forming. A bifunctional enzyme, carbon monoxide dehydrogenase/acetyl-CoA synthase, catalyzes the reactions from CO2 to CO and from CO2 to a methyl group, and then to generate acetyl-CoA. (iii) The 3-hydroxypropionate bicycle is found in some green non-sulphur bacteria of the family Chloroflexaceae. In one complete turn of this bicycle, three molecules of bicarbonate are converted into one molecule of pyruvate. In addition, this bicycle provides the secondary benefit of useful intermediates for biosynthesis: acetyl-CoA, glyoxylate, and succinyl-CoA. (iv) The hydroxypropionate-hydroxybutyrate cycle is found in aerobic Crenarchaeota, Acidianus, Metallosphaera, and Sulfolobales. Some of the intermediates and the carboxylation reactions are the same as in the 3-hydroxypropionate bicycle. One complete turn of this cycle generates two molecules of acetyl-CoA, one of which is reutilized in the the cycle and the other is removed for cell material biosynthesis. (v) The dicarboxylate-hydroxybutyrate cycle was named after its intermediates: succinate (a kind of dicarboxylate) and hydroxybutyrate. This cycle has been found only in Ignicoccus hospitals, a strictly anaerobic hyperthermophilic archaea. Recent genome study suggests that this cycle may exist in Desulfurococcales (to which Ignicoccus belongs) and Thermoproteales (a taxon close to the origin of archaea). The first half of the cycle, from acetyl-CoA to succinate-CoA, corresponds to the reductive citric acid cycle and the latter half of the cycle, from succinate-CoA to two molecules of acetyl-CoA, corresponds to the hydroxypropionate-hydroxybutyrate cycle.

Reductive citrate cycle (Arnon-Buchanan cycle) (module M00173, partly present)
(1) Acetyl-CoA => Pyruvate. 2 Reduced ferredoxin + Acetyl-CoA + CO2 + 2 H+ <=> 2 Oxidized ferredoxin + Pyruvate + CoA (R01196, EC 1.2.7.1, 1.2.7.11). Catalysed by pyruvate ferredoxin oxidoreductase alpha subunit: TOPB45_1600; pyruvate ferredoxin oxidoreductase beta subunit: TOPB45_1601; pyruvate ferredoxin oxidoreductase delta subunit: TOPB45_1599; pyruvate ferredoxin oxidoreductase gamma subunit: TOPB45_1598; 2-oxoglutarate/2-oxoacid ferredoxin oxidoreductase subunit alpha: TOPB45_0672; 2-oxoglutarate/2-oxoacid ferredoxin oxidoreductase subunit beta: TOPB45_0671.
(2) Pyruvate => Phosphoenolpyruvate. ATP + Pyruvate + H2O <=> AMP + Phosphoenolpyruvate + Orthophosphate (R00199, EC 2.7.9.2). Catalysed by pyruvate, water dikinase: TOPB45_0109. Alternatively: ATP + Pyruvate + Orthophosphate <=> AMP + Phosphoenolpyruvate + Diphosphate (R00206, EC 2.7.9.1). Catalysed by pyruvate, orthophosphate dikinase: TOPB45_1385.
(3) Phosphoenolpyruvate => Oxaloacetate. Orthophosphate + Oxaloacetate <=> H2O + Phosphoenolpyruvate + CO2 (R00345, EC 4.1.1.31). Catalysed by phosphoenolpyruvate carboxylase: TOPB45_1582.
- Alternative to steps 2-3: Pyruvate => Oxaloacetate. ATP + Pyruvate + HCO3- <=> ADP + Orthophosphate + Oxaloacetate (R00344, EC 6.4.1.1). Catalysed by pyruvate carboxylase: TOPB45_0713.
(4) Oxaloacetate => (S)-Malate. (S)-Malate + NAD+ <=> Oxaloacetate + NADH + H+ (R00342, EC 1.1.1.37). Catalysed by malate dehydrogenase: TOPB45_0217.
(5) (S)-Malate <=> Fumarate. (S)-Malate <=> Fumarate + H2O (R01082, EC 4.2.1.2). Catalysed by fumarate hydratase subunit alpha: TOPB45_0234; fumarate hydratase subunit beta: TOPB45_1624.
(6) Fumarate <=> Succinate. Reaction R02164 or R00402. No gene is listed for this step.
(7) Succinate => Succinyl-CoA. Reaction R00405. No gene is listed for this step.
(8) Succinyl-CoA => 2-Oxoglutarate. 2 Reduced ferredoxin + Succinyl-CoA + CO2 + 2 H+ <=> 2 Oxidized ferredoxin + 2-Oxoglutarate + CoA (R01197, EC 1.2.7.11, 1.2.7.3). Catalysed by 2-oxoglutarate/2-oxoacid ferredoxin oxidoreductase subunit alpha: TOPB45_0672; 2-oxoglutarate/2-oxoacid ferredoxin oxidoreductase subunit beta: TOPB45_0671; 2-oxoglutarate ferredoxin oxidoreductase subunit delta: TOPB45_0673; 2-oxoglutarate ferredoxin oxidoreductase subunit gamma: TOPB45_0670.
(9) 2-Oxoglutarate => Isocitrate. Isocitrate + NADP+ <=> 2-Oxoglutarate + CO2 + NADPH + H+ (R00267, EC 1.1.1.42). Catalysed by isocitrate dehydrogenase: TOPB45_1434.
(10) Isocitrate => cis-Aconitate. Isocitrate <=> cis-Aconitate + H2O (R01900, EC 4.2.1.3). Catalysed by aconitate hydratase A / 2-methylisocitrate dehydratase: TOPB45_1586.
(11) cis-Aconitate => Citrate. Citrate <=> cis-Aconitate + H2O (R01325, EC 4.2.1.3). Catalysed by aconitate hydratase A / 2-methylisocitrate dehydratase: TOPB45_1586.
(12) Citrate => (3S)-Citryl-CoA. Reaction R01322. No gene is listed for this step.
(13) (3S)-Citryl-CoA => Oxaloacetate + Acetyl-CoA. Reaction R00354. No gene is listed for this step.

Reductive acetyl-CoA pathway (Wood-Ljungdahl pathway) (module M00377, partly present)
(1) CO2 => CO. CO + H2O + 2 Oxidized ferredoxin <=> CO2 + 2 Reduced ferredoxin + 2 H+ (R07157, EC 1.2.7.4). Catalysed by anaerobic carbon-monoxide dehydrogenase catalytic subunit: TOPB45_0398.
(2) From the substrate of step 1: CO2 => Formate. Reaction R00134 or R12754. No gene is listed for this step.
(3) Formate + Tetrahydrofolate => 10-Formyltetrahydrofolate. Tetrahydrofolate + Formate + ATP <=> ADP + Orthophosphate + 10-Formyltetrahydrofolate (R00943, EC 6.3.4.3). Catalysed by formate--tetrahydrofolate ligase: TOPB45_0400.
(4) 10-Formyltetrahydrofolate => 5,10-Methenyltetrahydrofolate. 5,10-Methenyltetrahydrofolate + H2O <=> 10-Formyltetrahydrofolate + H+ (R01655, EC 3.5.4.9). Catalysed by methylenetetrahydrofolate dehydrogenase (NADP+) / methenyltetrahydrofolate cyclohydrolase: TOPB45_0399.
(5) 5,10-Methenyltetrahydrofolate => 5,10-Methylenetetrahydrofolate. 5,10-Methylenetetrahydrofolate + NADP+ <=> 5,10-Methenyltetrahydrofolate + NADPH (R01220, EC 1.5.1.5). Catalysed by methylenetetrahydrofolate dehydrogenase (NADP+) / methenyltetrahydrofolate cyclohydrolase: TOPB45_0399.
(6) 5,10-Methylenetetrahydrofolate => 5-Methyltetrahydrofolate. 5-Methyltetrahydrofolate + NAD+ <=> 5,10-Methylenetetrahydrofolate + NADH + H+ (R07168, EC 1.5.1.54). Catalysed by methylenetetrahydrofolate reductase (NADH): TOPB45_0396.
(7) CO + 5-Methyltetrahydrofolate => Tetrahydrofolate + Acetyl-CoA. 5-Methyltetrahydrofolate + Co(I) corrinoid protein + H+ <=> Methyl-Co(III) corrinoid protein + Tetrahydrofolate (R02289). No gene is listed for this reaction. Then: Acetyl-CoA + Co(I) corrinoid protein + H+ <=> CO + Methyl-Co(III) corrinoid protein + CoA (R08433, EC 2.3.1.169). Catalysed by acetyl-CoA synthase: TOPB45_0394. Alternatively: Tetrahydrofolate + Acetyl-CoA <=> 5-Methyltetrahydrofolate + CoA + CO (R10243, EC 2.3.1.169). Catalysed by acetyl-CoA decarbonylase/synthase, CODH/ACS complex subunit gamma: TOPB45_0393; acetyl-CoA synthase: TOPB45_0394.

Further reactions
- Acetyl-CoA => Malonyl-CoA. ATP + Acetyl-CoA + HCO3- <=> ADP + Orthophosphate + Malonyl-CoA (R00742, EC 6.4.1.2). Catalysed by acetyl-CoA carboxylase, biotin carboxylase subunit: TOPB45_0712; acetyl-CoA carboxylase carboxyl transferase subunit alpha: TOPB45_1273.
- Acetate => Acetyl-CoA. ATP + Acetate + CoA <=> AMP + Diphosphate + Acetyl-CoA (R00235, EC 6.2.1.1). Catalysed by acetyl-CoA synthetase: TOPB45_0636.
